One subsystem of EMBL GEMs Thermogemmatispora onikobensis NBRC 111776, a genome-scale metabolic model of Thermogemmatispora onikobensis NBRC 111776: 41 reactions and 18 genes.
The model file names no subsystems; reactions are grouped by the subsystem or pathway that their identifiers have in BiGG, VMH, KEGG or MetaCyc, so a group may be only a fragment of its pathway.

reaction | equation | compartment | EC | gene rule | PMID
4 aminobutyrate reversible transport in via proton symport | 4-Aminobutanoate [extracellular space] + H+ [extracellular space] ⇌ 4-Aminobutanoate [cytosol] + H+ [cytosol] | several | - | WP_069803414.1 or WP_069805965.1 | -
Acetoacetate transport via proton symport | Acetoacetate [extracellular space] + H+ [extracellular space] ⇌ Acetoacetate [cytosol] + H+ [cytosol] | several | - | - | -
Acetaldehyde reversible transport | Acetaldehyde [extracellular space] ⇌ Acetaldehyde [cytosol] | several | - | none (spontaneous) | -
Adenine transport in via proton symport | Adenine [extracellular space] + H+ [extracellular space] → Adenine [cytosol] + H+ [cytosol] | several | - | WP_084657808.1 | -
L arganine reversible transport via proton symport | L-Arginine [extracellular space] + H+ [extracellular space] → L-Arginine [cytosol] + H+ [cytosol] | several | - | WP_069804683.1 or (WP_069801360.1 and WP_084658305.1) | -
ARGtiDF | L-Arginine [extracellular space] ⇌ L-Arginine [cytosol] | several | - | WP_069801165.1 | -
Benzoate transport (diffusion) | Benzoate [extracellular space] ⇌ Benzoate [cytosol] | several | - | none (spontaneous) | -
Choline transport via proton symport | Choline [extracellular space] + H+ [extracellular space] ⇌ Choline [cytosol] + H+ [cytosol] | several | - | WP_069803414.1 | -
CO2 transporter via diffusion | CO2 [extracellular space] ⇌ CO2 [cytosol] | several | - | none (spontaneous) | -
Deoxyadenosine transport in via proton symport | Deoxyadenosine [extracellular space] + H+ [extracellular space] → Deoxyadenosine [cytosol] + H+ [cytosol] | several | - | WP_069805223.1 | -
M-diaminopimelic acid ABC transport | ATP [cytosol] + H2O [cytosol] + Meso-2,6-Diaminoheptanedioate [extracellular space] → Meso-2,6-Diaminoheptanedioate [cytosol] + ADP [cytosol] + H+ [cytosol] + Phosphate [cytosol] | several | - | - | -
Deoxycytidine transport in via proton symport | Deoxycytidine [extracellular space] + H+ [extracellular space] → Deoxycytidine [cytosol] + H+ [cytosol] | several | - | - | -
D lactate transport via proton symport | H+ [extracellular space] + D-Lactate [extracellular space] ⇌ H+ [cytosol] + D-Lactate [cytosol] | several | - | WP_069806215.1 | -
Deoxyribose transport via ABC system | ATP [cytosol] + H2O [cytosol] + Deoxyribose [extracellular space] → ADP [cytosol] + H+ [cytosol] + Phosphate [cytosol] + Deoxyribose [cytosol] | several | - | - | -
Ethanolamine transport via diffusion  extracellular | Ethanolamine [extracellular space] ⇌ Ethanolamine [cytosol] | several | - | - | -
Glyceraldehyde facilitated diffusion | D-Glyceraldehyde [extracellular space] ⇌ D-Glyceraldehyde [cytosol] | several | - | WP_069804122.1 | -
Glycolate transport via proton symport, reversible | Glycolate [extracellular space] + H+ [extracellular space] ⇌ Glycolate [cytosol] + H+ [cytosol] | several | - | WP_069806215.1 | -
Glycerol transport via channel | Glycerol [cytosol] ⇌ Glycerol [extracellular space] | several | - | WP_069804122.1 | -
Glycine reversible transport via proton symport | Glycine [extracellular space] + H+ [extracellular space] ⇌ Glycine [cytosol] + H+ [cytosol] | several | - | WP_069804110.1 | -
Guanosine transport in via proton symport | Guanosine [extracellular space] + H+ [extracellular space] → Guanosine [cytosol] + H+ [cytosol] | several | - | WP_069805223.1 | -
Guanine reversible transport via proton symport | Guanine [extracellular space] + H+ [extracellular space] → Guanine [cytosol] + H+ [cytosol] | several | - | WP_084657808.1 | -
H2O transport via diffusion | H2O [extracellular space] ⇌ H2O [cytosol] | several | - | none (spontaneous) | -
H2St | Hydrogen sulfide [extracellular space] ⇌ Hydrogen sulfide [cytosol] | several | - | none (spontaneous) | -
Potassium reversible transport  via proton symport | H+ [extracellular space] + Potassium [extracellular space] → H+ [cytosol] + Potassium [cytosol] | several | - | WP_069801257.1 | -
Lactose transport via proton symport | H+ [extracellular space] + Lactose [extracellular space] ⇌ H+ [cytosol] + Lactose [cytosol] | several | - | - | -
L lactate reversible transport via proton symport | H+ [extracellular space] + L-Lactate [extracellular space] ⇌ H+ [cytosol] + L-Lactate [cytosol] | several | - | WP_069806215.1 or WP_084659184.1 | -
L lysine reversible transport via proton symport | H+ [extracellular space] + L-Lysine [extracellular space] → H+ [cytosol] + L-Lysine [cytosol] | several | - | WP_069805965.1 | -
LYStiDF | L-Lysine [extracellular space] ⇌ L-Lysine [cytosol] | several | - | WP_069801165.1 | -
Sodium proton antiporter  HNA is 11 | Sodium [cytosol] + H+ [extracellular space] → H+ [cytosol] + Sodium [extracellular space] | several | - | WP_069805264.1 | -
Ammonia reversible transport | Ammonium [extracellular space] ⇌ Ammonium [cytosol] | several | - | WP_084658349.1 (can also be spontaneous) | -
NO transport (diffusion) | Nitric oxide [extracellular space] ⇌ Nitric oxide [cytosol] | several | - | - | -
O2 transport  diffusion | O2 [extracellular space] ⇌ O2 [cytosol] | several | - | none (spontaneous) | -
Phosphate reversible transport via symport | H+ [extracellular space] + Phosphate [extracellular space] ⇌ H+ [cytosol] + Phosphate [cytosol] | several | - | WP_069803608.1 | -
L proline reversible transport via proton symport | H+ [extracellular space] + L-Proline [extracellular space] ⇌ H+ [cytosol] + L-Proline [cytosol] | several | - | WP_084657820.1 | -
Pyruvate transport in via proton symport | H+ [extracellular space] + Pyruvate [extracellular space] ⇌ H+ [cytosol] + Pyruvate [cytosol] | several | - | WP_084659184.1 | -
Spermidine transport out via proton antiport | Spermidine [cytosol] + H+ [extracellular space] → H+ [cytosol] + Spermidine [extracellular space] | several | - | WP_069804375.1 | -
Thiamine transport in via proton symport | H+ [extracellular space] + Thiamin [extracellular space] → H+ [cytosol] + Thiamin [cytosol] | several | - | - | -
Urea transport via facilitate diffusion | Urea [extracellular space] ⇌ Urea [cytosol] | several | - | WP_069804122.1 | -
Xanthosine transport in via proton symport | H+ [extracellular space] + Xanthosine [extracellular space] ⇌ H+ [cytosol] + Xanthosine [cytosol] | several | - | WP_069805223.1 | -
Ornithine transport via diffusion | Ornithine [extracellular space] ⇌ Ornithine [cytosol] | several | - | WP_069801165.1 | -
Putrescine/ornithine antiporter | Ornithine [cytosol] + Putrescine [extracellular space] ⇌ Putrescine [cytosol] + Ornithine [extracellular space] | several | - | - | -

Subsystem: Transport, extracellular